One subsystem of Planktothrix_rubescens_NIVA-CYA_407_net_KBase_model (jackmeersman/ComputationalBiologyResearch), a genome-scale metabolic model of Planktothrix rubescens: 44 reactions and 44 genes.
The model file names no subsystems; reactions are grouped by the subsystem or pathway that their identifiers have in BiGG, VMH, KEGG or MetaCyc, so a group may be only a fragment of its pathway.

reaction | equation | compartment | EC | gene rule | PMID
ATP:CMP phosphotransferase | ATP + CMP + H+ <-> ADP + CDP | cytosol_0 | 2.7.4.14, 2.7.4.25 | kb|g.208432.CDS.3608 | -
2'-Deoxycytidine diphosphate:oxidized-thioredoxin 2'-oxidoreductase | CDP + trdrd -> H2O + dCDP + trdox | cytosol_0 | 1.17.4.1 | ((kb|g.208432.CDS.93 or kb|g.208432.CDS.341 or kb|g.208432.CDS.198)) or ((kb|g.208432.CDS.173)) | -
ATP dCDP phosphotransferase | ATP + dCDP <-> ADP + dCTP | cytosol_0 | 2.7.4.6 | kb|g.208432.CDS.178 | -
ATP dCMP phosphotransferase | ATP + H+ + dCMP <-> ADP + dCDP | cytosol_0 | 2.7.4.14, 2.7.4.25 | kb|g.208432.CDS.3608 | -
NADPH oxidized thioredoxin oxidoreductase | NADPH + H+ + trdox <-> NADP + trdrd | cytosol_0 | 1.6.4.5, 1.8.1.9 | kb|g.208432.CDS.4341 | -
2 Deoxyuridine 5 diphosphate oxidized thioredoxin 2 oxidoreductase | UDP + trdrd -> H2O + dUDP + trdox | cytosol_0 | 1.17.4.1 | ((kb|g.208432.CDS.93 or kb|g.208432.CDS.341 or kb|g.208432.CDS.198)) or ((kb|g.208432.CDS.173)) | -
ATP dUDP phosphotransferase | ATP + dUDP <-> ADP + dUTP | cytosol_0 | 2.7.4.6 | kb|g.208432.CDS.178 | -
dUTP nucleotidohydrolase | H2O + dUTP -> PPi + 2 H+ + dUMP | cytosol_0 | 3.6.1.19, 3.6.1.23 | ((kb|g.208432.CDS.4953)) or ((kb|g.208432.CDS.1456)) | -
ATP dUMP phosphotransferase | ATP + H+ + dUMP <-> ADP + dUDP | cytosol_0 | 2.7.4.4, 2.7.4.9 | ((kb|g.208432.CDS.980)) or ((kb|g.208432.CDS.1913)) | -
2 Deoxyuridine 5 monophosphate phosphohydrolase | H2O + dUMP -> Phosphate + Deoxyuridine | cytosol_0 | 3.1.3.5 | ((kb|g.208432.CDS.2241 or kb|g.208432.CDS.2837)) or ((kb|g.208432.CDS.314 or kb|g.208432.CDS.92)) | -
5 10 methylenetetrahydrofolate NADPH dUMP C methyltransferase | FADH2 + 5-10-Methylenetetrahydrofolate + dUMP -> H+ + dTMP + Tetrahydrofolate + FAD | cytosol_0 | 2.1.1.148 | unknown gene | -
Thymidylate 5'-phosphohydrolase | H2O + dTMP -> Phosphate + Thymidine | cytosol_0 | 3.1.3.35, 3.1.3.5 | kb|g.208432.CDS.2241 or kb|g.208432.CDS.2837 | -
ATP:dTMP phosphotransferase | ATP + H+ + dTMP <-> ADP + dTDP | cytosol_0 | 2.7.4.12, 2.7.4.13, 2.7.4.9 | kb|g.208432.CDS.2119 or kb|g.208432.CDS.1576 | -
ATP dTDP phosphotransferase | ATP + dTDP <-> ADP + TTP | cytosol_0 | 2.7.4.6 | kb|g.208432.CDS.178 | -
ATP CDP phosphotransferase | ATP + CDP <-> ADP + CTP | cytosol_0 | 2.7.4.6 | kb|g.208432.CDS.178 | -
UTP:ammonia ligase(ADP-forming) | ATP + NH3 + UTP <-> ADP + Phosphate + CTP + 2 H+ | cytosol_0 | 6.3.4.2 | ((kb|g.208432.CDS.1938)) or ((kb|g.208432.CDS.2820)) | -
2'-Deoxycytidine 5'-monophosphate phosphohydrolase | H2O + dCMP -> Phosphate + Deoxycytidine | cytosol_0 | 3.1.3.-, 3.1.3.5 | kb|g.208432.CDS.2241 or kb|g.208432.CDS.2837 | -
Deoxycytidine aminohydrolase | H2O + H+ + Deoxycytidine -> NH3 + Deoxyuridine | cytosol_0 | 3.5.4.14, 3.5.4.5 | kb|g.208432.CDS.4178 | -
Cytosine aminohydrolase | H2O + H+ + Cytosine -> NH3 + Uracil | cytosol_0 | 3.5.4.1 | kb|g.208432.CDS.3189 | -
uracil hydro lyase adding D ribose 5 phosphatepseudouridine 5 phosphate forming | Uracil + ribose-5-phosphate -> H2O + Pseudouridine 5'-phosphate | cytosol_0 | 3.2.-.-, 4.2.1.70 | ((kb|g.208432.CDS.2761) and (kb|g.208432.CDS.2583)) or ((kb|g.208432.CDS.3746) and (kb|g.208432.CDS.2799) and (kb|g.208432.CDS.4932)) | -
UMP diphosphate phospho alpha D ribosyltransferase | Uracil + PRPP -> PPi + H+ + UMP | cytosol_0 | 2.4.2.9 | (kb|g.208432.CDS.698) and (kb|g.208432.CDS.4993 or kb|g.208432.CDS.698 or kb|g.208432.CDS.4194) | -
Uridine 5'-monophosphate phosphohydrolase | H2O + UMP -> Phosphate + Uridine | cytosol_0 | 3.1.3.5 | kb|g.208432.CDS.2241 or kb|g.208432.CDS.2837 | -
Uridine phosphate alpha D ribosyltransferase | Phosphate + Uridine <-> Uracil + Ribose 1-phosphate | cytosol_0 | 2.4.2.2, 2.4.2.3 | kb|g.208432.CDS.3003 | -
GTP:uridine 5'-phosphotransferase | GTP + Uridine <-> GDP + H+ + UMP | cytosol_0 | 2.7.1.48 | kb|g.208432.CDS.213 | -
ATP UMP phosphotransferase | ATP + H+ + UMP <-> ADP + UDP | cytosol_0 | 2.7.4.14, 2.7.4.22, 2.7.4.4 | ((kb|g.208432.CDS.980)) or ((kb|g.208432.CDS.4156 or kb|g.208432.CDS.2612)) or ((kb|g.208432.CDS.1913)) | -
ATP:uridine 5'-phosphotransferase | ATP + Uridine <-> ADP + H+ + UMP | cytosol_0 | 2.7.1.48 | kb|g.208432.CDS.213 | -
ITP:uridine 5'-phosphotransferase | ITP + Uridine <-> H+ + IDP + UMP | cytosol_0 | 2.7.1.48 | kb|g.208432.CDS.213 | -
ITP:cytidine 5'-phosphotransferase | ITP + Cytidine <-> CMP + H+ + IDP | cytosol_0 | 2.7.1.48 | kb|g.208432.CDS.3608 | -
dCMP aminohydrolase | H2O + H+ + dCMP -> NH3 + dUMP | cytosol_0 | 3.5.4.12 | kb|g.208432.CDS.4771 | -
Orotidine 5 phosphate diphosphate phospho alpha D ribosyl transferase | PRPP + Orotate -> PPi + H+ + Orotidylic acid | cytosol_0 | 2.4.2.10 | ((kb|g.208432.CDS.962 or kb|g.208432.CDS.4552)) or ((kb|g.208432.CDS.3076)) | -
orotidine 5 phosphate carboxy lyase UMP forming | H+ + Orotidylic acid -> CO2 + UMP | cytosol_0 | 4.1.1.23 | kb|g.208432.CDS.3013 or kb|g.208432.CDS.962 | -
(S)-Dihydroorotate amidohydrolase | H2O + S-Dihydroorotate <-> H+ + N-Carbamoyl-L-aspartate | cytosol_0 | 3.5.2.3 | kb|g.208432.CDS.4354 or kb|g.208432.CDS.2492 | -
Cytidine-5'-monophosphate phosphohydrolase | H2O + CMP -> Phosphate + Cytidine | cytosol_0 | 3.1.3.5, 3.1.3.91 | kb|g.208432.CDS.2241 or kb|g.208432.CDS.2837 | -
GTP:cytidine 5'-phosphotransferase | GTP + Cytidine <-> GDP + CMP + H+ | cytosol_0 | 2.7.1.-, 2.7.1.48 | kb|g.208432.CDS.213 | -
ATP:cytidine 5'-phosphotransferase | ATP + Cytidine <-> ADP + CMP + H+ | cytosol_0 | 2.7.1.-, 2.7.1.213, 2.7.1.48 | kb|g.208432.CDS.213 | -
UTP:cytidine 5'-phosphotransferase | UTP + Cytidine <-> UDP + CMP + H+ | cytosol_0 | 2.7.1.48 | kb|g.208432.CDS.213 | -
Cytidine aminohydrolase | H2O + H+ + Cytidine -> NH3 + Uridine | cytosol_0 | 3.5.4.5 | kb|g.208432.CDS.4178 | -
5-Methylcytosine aminohydrolase | H2O + H+ + 5-Methylcytosine -> NH3 + Thymine | cytosol_0 | 3.5.4.1 | kb|g.208432.CDS.3189 | -
hydrogen carbonate L glutamine amido ligase ADP forming carbamate phosphorylating | H2O + 2 ATP + L-Glutamine + H2CO3 -> 2 ADP + Phosphate + L-Glutamate + 2 H+ + Carbamoylphosphate | cytosol_0 | 6.3.5.5 | (kb|g.208432.CDS.1081) and (kb|g.208432.CDS.1198) | -
Carbamoyl-phosphate:L-aspartate carbamoyltransferase | L-Aspartate + Carbamoylphosphate -> Phosphate + H+ + N-Carbamoyl-L-aspartate | cytosol_0 | 2.1.3.2 | kb|g.208432.CDS.4631 | -
5,6-Dihydrouracil amidohydrolase | H2O + Hydrouracil -> H+ + 3-Ureidopropanoate | cytosol_0 | 3.5.2.2 | kb|g.208432.CDS.2545 | -
5,6-Dihydrothymine amidohydrolase | H2O + Dihydrothymine -> H+ + 3-Ureidoisobutyrate | cytosol_0 | 3.5.2.2 | kb|g.208432.CDS.2545 | -
ATP UDP phosphotransferase | ATP + UDP <-> ADP + UTP | cytosol_0 | 2.7.4.6 | kb|g.208432.CDS.178 | -
UTP L glutamine amido ligase ADP forming | H2O + ATP + L-Glutamine + UTP -> ADP + Phosphate + L-Glutamate + CTP + 2 H+ | cytosol_0 | 6.3.4.2 | ((kb|g.208432.CDS.1938)) or ((kb|g.208432.CDS.2820)) | -

Genes: kb|g.208432.CDS.3608, kb|g.208432.CDS.178, kb|g.208432.CDS.2241, kb|g.208432.CDS.2837, kb|g.208432.CDS.3013, kb|g.208432.CDS.962, kb|g.208432.CDS.3189, kb|g.208432.CDS.4771, kb|g.208432.CDS.4552, kb|g.208432.CDS.3076, kb|g.208432.CDS.4354, kb|g.208432.CDS.2492, kb|g.208432.CDS.213, kb|g.208432.CDS.2761, kb|g.208432.CDS.2583, kb|g.208432.CDS.3746, kb|g.208432.CDS.2799, kb|g.208432.CDS.4932, kb|g.208432.CDS.698, kb|g.208432.CDS.4993, kb|g.208432.CDS.4194, kb|g.208432.CDS.1938, kb|g.208432.CDS.2820, kb|g.208432.CDS.4631, kb|g.208432.CDS.1081, kb|g.208432.CDS.1198, kb|g.208432.CDS.3003, kb|g.208432.CDS.980, kb|g.208432.CDS.1913, kb|g.208432.CDS.4178, kb|g.208432.CDS.2545, kb|g.208432.CDS.93, kb|g.208432.CDS.341, kb|g.208432.CDS.198, kb|g.208432.CDS.173, kb|g.208432.CDS.314, kb|g.208432.CDS.92, kb|g.208432.CDS.4156, kb|g.208432.CDS.2612, kb|g.208432.CDS.4953, kb|g.208432.CDS.1456, kb|g.208432.CDS.2119, kb|g.208432.CDS.1576, kb|g.208432.CDS.4341

Subsystem: Pyrimidine metabolism